# PLOD1
Organism: Homo sapiens
Evidence: text mining, prediction, high-throughput screens or automatic expansion of pathway diagrams; not curated as such by hand
Identifier: Q02809
Protein name: Procollagen-lysine,2-oxoglutarate 5-dioxygenase 1

Text-mined or predicted regulation:
1. NKX2-5 (Homeobox protein Nkx-2.5) induces transcription of PLOD1 [ExTRI, GEREDB; PMID 12692125, 19681163]
2. CEBPA (CCAAT/enhancer-binding protein alpha) regulates transcription of PLOD1 [PAZAR, DoRothEA confidence D; PMID 20219941]
3. E2F4 (Transcription factor E2F4) regulates transcription of PLOD1 [PAZAR, DoRothEA confidence D; PMID 21247883]
4. MITF (Microphthalmia-associated transcription factor) regulates transcription of PLOD1 [PAZAR, DoRothEA confidence D; PMID 21258399]
5. Transcription factors without a cited paper, each regulates transcription of PLOD1: CTCF, EGR1, FOS, GATA3, HNF4A, STAT1, TFAP2C [PAZAR, DoRothEA confidence D]; MBD1, NEUROD1, PRDM14, ZNF24, ZNF766, ZNF92 [ReMap, DoRothEA confidence D]; SRF [ENCODE-proximal]